MapMan bin: Chromatin organisation > post-translational histone modification > histone lysine methylation > class-I histone methyltransferase activities > PRC2 histone methylation complex
Species: Daucus carota
Database: MapMan bin assignment (PLAZA 5.0)
Identifier: 12.3.3.2.1
Parent bin: Chromatin organisation > post-translational histone modification > histone lysine methylation > class-I histone methyltransferase activities
Child terms with annotated genes: Chromatin organisation > post-translational histone modification > histone lysine methylation > class-I histone methyltransferase activities > PRC2 histone methylation complex > VRN/FIS/EMF core subcomplexes (9); Chromatin organisation > post-translational histone modification > histone lysine methylation > class-I histone methyltransferase activities > PRC2 histone methylation complex > associated protein factors (15)

Chromatin organisation > post-translational histone modification > histone lysine methylation > class-I histone methyltransferase activities > PRC2 histone methylation complex > VRN/FIS/EMF core subcomplexes (9):
DCAR_001441, DCAR_002893, DCAR_006577, DCAR_008679, DCAR_009458, DCAR_010878, DCAR_013994, DCAR_018073, DCAR_025745

Chromatin organisation > post-translational histone modification > histone lysine methylation > class-I histone methyltransferase activities > PRC2 histone methylation complex > associated protein factors (15):
DCAR_020371 DCAR_014697 DCAR_027362 DCAR_014572 DCAR_010441 DCAR_017977 DCAR_007273 DCAR_020024 DCAR_012085 DCAR_004253 DCAR_024063 DCAR_011030 DCAR_021950 DCAR_016175 DCAR_010547
